# A0A8I6GM16
Organism: Rattus norvegicus (translated from human by orthology)
Evidence: text mining, prediction, high-throughput screens or automatic expansion of pathway diagrams; not curated as such by hand
Identifier: A0A8I6GM16

Text-mined or predicted regulation:
- Kmt2a induces transcription of A0A8I6GM16 [ExTRI; PMID 21683083]
- Ncor1 induces transcription of A0A8I6GM16 [ExTRI; PMID 21683083]
- Transcription factors without a cited paper, each regulates transcription of A0A8I6GM16: A0A0G2JXN7, A6ILF7, A6JIQ4, A6KID6, B0BMU5, Bcl11a, Ebf1, Ep300, Fosl2, Max, Mef2a, Mef2c, Pax5, Spi1, Tcf12, Zeb1 [ENCODE-distal]; A0A8I5ZMQ8 [ENCODE-distal, PAZAR, DoRothEA confidence D]; A0A8I6AEB9 [ReMap, DoRothEA confidence D]; Egr1, Foxa1, Hnf4a [PAZAR, DoRothEA confidence D]; Suz12 [ENCODE-proximal]